A KEGG organism pathway
Organism: Natrinema pellirubrum (Prokaryotes > Archaea > Methanobacteriota > Natrinema)
Genes are placed on KEGG's reference pathway by orthology. The organism may not use every step.

## Genes
* Natpe_0625: excinuclease ABC, A subunit [K03701]
* Natpe_0157: excinuclease ABC, B subunit [K03702]
* Natpe_0165: excinuclease ABC, C subunit [K03703]
* Natpe_0402: DNA/RNA helicase, superfamily I [K03657; EC 5.6.2.4]
* Natpe_0173: DNA ligase, NAD-dependent [K01972; EC 6.5.1.2]
* Natpe_1279: DNA/RNA helicase, superfamily II [K10843; EC 5.6.2.4]
* Natpe_3696: DNA helicase, Rad3 [K10844; EC 5.6.2.3]
* Natpe_3871: DNA helicase, Rad3 [K10844; EC 5.6.2.3]
* Natpe_3439: single-stranded DNA-binding protein [K07466]
* Natpe_0139: DNA polymerase sliding clamp subunit [K04802]
* Natpe_3667: DNA polymerase sliding clamp subunit [K04802]
* Natpe_2230: ATP-dependent DNA ligase I [K10747; EC 6.5.1.1, 6.5.1.6, 6.5.1.7]

This pathway is Nucleotide excision repair - Natrinema pellirubrum.
KEGG pathway npe03420
Class: Genetic Information Processing > Replication and repair
